Selenocompound metabolism - Marinobacterium aestuarii
KEGG pathway mars00450
Organism: Marinobacterium aestuarii (Prokaryotes > Bacteria > other Gammaproteobacteria > Marinobacterium)
Projected from a reference pathway through KEGG orthologs, so not all of it need apply to this organism.
Class: Metabolism > Metabolism of other amino acids

Reactions:
* L-Selenocysteine => L-Alanine + Hydrogen selenide. L-Selenocysteine + Reduced acceptor <=> Hydrogen selenide + L-Alanine + Acceptor (R03599, EC 4.4.1.16). Catalysed by cysteine desulfurase / selenocysteine lyase: A8C75_13210.
* Selenate => Adenylyl selenate. ATP + Selenate <=> Diphosphate + Adenylyl selenate (R04929, EC 2.7.7.4). Catalysed by bifunctional enzyme CysN/CysC: A8C75_00995; sulfate adenylyltransferase subunit 1: A8C75_06390; sulfate adenylyltransferase subunit 2: A8C75_00990, A8C75_06395.
* L-Selenocystathionine => Selenohomocysteine. L-Selenocystathionine + H2O <=> Selenohomocysteine + Ammonia + Pyruvate (R04941, EC 4.4.1.13). Catalysed by cysteine-S-conjugate beta-lyase: A8C75_02770.
* Selenohomocysteine => L-Selenomethionine. Selenohomocysteine + 5-Methyltetrahydropteroyltri-L-glutamate <=> L-Selenomethionine + Tetrahydropteroyltri-L-glutamate (R09365, EC 2.1.1.13, 2.1.1.14). Catalysed by 5-methyltetrahydrofolate--homocysteine methyltransferase: A8C75_12015; 5-methyltetrahydropteroyltriglutamate--homocysteine methyltransferase: A8C75_15145.
* L-Selenomethionine => Selenomethionyl-tRNA(Met). ATP + L-Selenomethionine + tRNA(Met) <=> AMP + Diphosphate + Selenomethionyl-tRNA(Met) (R04773, EC 6.1.1.10). Catalysed by methionyl-tRNA synthetase: metG (A8C75_14990).
* Selenite => Hydrogen selenide. Hydrogen selenide + 3 NADP+ + 3 H2O <=> Selenite + 3 NADPH + 5 H+ (R03596, EC 1.8.1.9). Catalysed by thioredoxin reductase (NADPH): A8C75_09295, A8C75_12135.
* Methylselenic acid => Methaneselenol. 2 NADPH + 2 H+ + Methylselenic acid <=> 2 NADP+ + 2 H2O + Methaneselenol (R09372, EC 1.8.1.9). Catalysed by thioredoxin reductase (NADPH): A8C75_09295, A8C75_12135.

Compounds on the reference map, across all species:
Protein; L-Alanine; Hydrogen selenide; Dimethyl selenide; Selenophosphoric acid; L-Selenomethionine; Selenomethionyl-tRNA(Met); Selenite; Adenylyl selenate; L-Selenocysteine; Se-Methyl-L-selenocysteine; Se-Methylselenomethionine; gamma-Glutamyl-Se-methylselenocysteine; Selenate; Selenohomocysteine; L-Selenocystathionine; Methaneselenol; L-Seryl-tRNA(Sec); L-Selenocysteinyl-tRNA(Sec); O-Phosphoseryl-tRNA(Sec); Selenodiglutathione; Glutathioselenol; Trimethylselenonium; 1-Methylseleno-N-acetyl-D-galactosamine; Methylselenic acid; Methylselenopyruvate; Methylselenocysteine Se-oxide
